Secondary metabolism > terpenoids > methylerythritol phosphate (MEP) pathway > 1-deoxy-d-xylulose 5-phosphate import > D-xylulose kinase
Cucumis sativus, MapMan bin assignment (MapMan store resource 536)

Identifier: 9.1.2.1.1
Parent bin: Secondary metabolism > terpenoids > methylerythritol phosphate (MEP) pathway > 1-deoxy-d-xylulose 5-phosphate import

Genes assigned to this bin (1):
- csav3_6g036230
